L-cysteine biosynthesis in Flavobacterium enshiense DK69

Class: Amino-acid biosynthesis. Proteins placed by automatic annotation (unreviewed entries).

Other members. Genes: Q767_04300 (A0A0A2MX39)
